Protein pupylation in Aeromicrobium fastidiosum

Class: Protein modification. Proteins placed by automatic annotation (unreviewed entries).

Other members. Genes: pafA (ESP62_012725, A0A641AMZ4)
